L-methionine biosynthesis via de novo pathway in Rhodanobacter glycinis

Class: Amino-acid biosynthesis. Proteins placed by automatic annotation (unreviewed entries).

Sub-pathway: L-homoserine from L-aspartate
Step 1 of 3: aspartate kinase (EC 2.7.2.4); homoserine dehydrogenase (EC 1.1.1.3). Genes: SAMN05192579_102272 (A0A1I3ZA45)
  L-aspartate + ATP = 4-phospho-L-aspartate + ADP [RHEA:23776]
  L-homoserine + NAD(+) = L-aspartate 4-semialdehyde + NADH + H(+) [RHEA:15757]
  L-homoserine + NADP(+) = L-aspartate 4-semialdehyde + NADPH + H(+) [RHEA:15761]
Step 2 of 3: aspartate-semialdehyde dehydrogenase (EC 1.2.1.11). Genes: asd (SAMN05192579_11143, A0A1I4E4Y5), asd (EAH88_06850, A0A502CBK6)
  L-aspartate 4-semialdehyde + phosphate + NADP(+) = 4-phospho-L-aspartate + NADPH + H(+) [RHEA:24284]
Step 3 of 3: homoserine dehydrogenase (EC 1.1.1.3). Genes: SAMN05192579_1106 (A0A1I4DSI7), EAH88_01450 (A0A502CEN7), EAH88_02810 (A0A502CI68)
  L-homoserine + NAD(+) = L-aspartate 4-semialdehyde + NADH + H(+) [RHEA:15757]
  L-homoserine + NADP(+) = L-aspartate 4-semialdehyde + NADPH + H(+) [RHEA:15761]

Sub-pathway: L-methionine from L-homocysteine (MetE route)
Step 1 of 1: 5-methyltetrahydropteroyltriglutamate--homocysteine S-methyltransferase (EC 2.1.1.14). Genes: metE (SAMN05192579_11030, A0A1I4DZ00), metE (EAH88_04610, A0A502FDL9)
  5-methyltetrahydropteroyltri-L-glutamate + L-homocysteine = tetrahydropteroyltri-L-glutamate + L-methionine [RHEA:21196]

Sub-pathway: L-methionine from L-homocysteine (MetH route)
Step 1 of 1: methionine synthase (EC 2.1.1.13). Genes: SAMN05192579_101177 (A0A1I3XVF5), EAH88_06435 (A0A502CDE8)
  (6S)-5-methyl-5,6,7,8-tetrahydrofolate + L-homocysteine = (6S)-5,6,7,8-tetrahydrofolate + L-methionine [RHEA:11172]

Not placed at a step:
Other members. Genes: SAMN05192579_105177 (A0A1I4BPP5), EAH88_12395 (A0A502C337)
